EMBL GEMs Aerococcus urinae CCUG36881: Exchange and demand reactions
Organism: Aerococcus urinae CCUG36881
131 reactions.

Boundary reactions, extracellular space, both ways: D-Glucose; H2O; 2',3'-Cyclic AMP; 2',3'-Cyclic CMP; 2',3'-Cyclic GMP; 2',3'-Cyclic UMP; Meso-2,6-Diaminoheptanedioate; H+; 2-Phosphoglycolate; L-Leucine; L-alanine-D-glutamate-meso-2,6-diaminoheptanedioate; L-Alanine; Chloride; L-alanine-D-glutamate-meso-2,6-diaminoheptanedioate-D-alanine; L Arabinitol; Acetaldehyde; N-Acetyl-D-glucosamine; Choline; N-Acetylmuramate; N-Acetylneuraminate; Phosphate; Riboflavin; Inosine; Ammonium; 2-Oxoglutarate; L-Malate; D-Alanyl-D-alanine; D-Alanine; L-Glutamine; Glycine; L-Threonine; L-Arginine; Cys-Gly; Maltose; Maltotriose; N-Acetyl-D-glucosamine(anhydrous)N-Acetylmuramic acid; Fe3+; Ornithine; L-Phenylalanine; Potassium; L-Proline; Butyrate (n-C4:0); Benzoate; Calcium; Choline sulfate; Chorismate; Citrate; Magnesium; Mn2+; Co2+; Zinc; Succinate; Formate; Cold adapted KDO(2)-lipid (A); CO2; Coenzyme A; L-Carnitine; Crotonobetaine; Cu2+; O2; L-Glutamate; Cytidine; Deoxycytidine; 2-Dehydro-3-deoxy-D-gluconate; Dihydroxyacetone; Dimethyl sulfide; Dimethyl sulfoxide; Deoxyribose; D-Serine; Ethanolamine; Fe2+; D-Fructose; Fumarate; Galactitol; D-Glucosamine; D-Glucuronate; Glycerol 3-phosphate; D-Glyceraldehyde; Glycine betaine; Glycerol; Guanosine; Guanine; Hydrogen sulfide; L-Histidine; Taurine; L-Isoleucine; L-Lactate; Two linked disacharide pentapeptide murein units (uncrosslinked, middle of chain); Two disacharide linked murein units, pentapeptide crosslinked tetrapeptide (A2pm->D-ala) (middle of chain); Two disacharide linked murein units, pentapeptide corsslinked tripeptide (A2pm->A2pm) (middle of chain); Three linked disacharide pentapeptide murein units (uncrosslinked, middle of chain); Three disacharide linked murein units (pentapeptide crosslinked tetrapeptide (A2pm->D-ala) tetrapeptide corsslinked tetrapeptide (A2pm->D-ala)) (middle of chain); Melibiose; L-Methionine; L Methionine S oxide; L methionine R oxide; D-Mannitol; Undecaprenyl-diphospho-N-acetylmuramoyl-(N-acetylglucosamine)-L-ala-D-glu-meso-2,6-diaminopimeloyl-D-ala-D-ala; Undecaprenyl diphosphate; Methanesulfonate; NMN; Nitrite; Uridine; Phthiocerol dimycocerosate A (Mtb); (R)-Pantothenate; Putrescine; Pullulan (n=1200 repeat units, alpha-1,4 and alph-1,6 bounds); Urate; L-Valine; Raffinose; Urea; D-Ribose; Salmochelin-S4-Fe-III; Salmochelin-S4; D-Sorbitol; Shikimate; L Sorbose; Sulfur; Sucrose; Thiamin; Thymidine; Trehalose; Undecaprenyl phosphate; Uracil; Xanthine; Xanthosine.
Boundary reactions, cytosol, leaves the system: 2-Octaprenyl-6-hydroxyphenol; 5'-deoxyribose; Lipoate (protein bound); (2R,4S)-2-methyl-2,3,3,4-tetrahydroxytetrahydrofuran; Siroheme.